L-proline biosynthesis in Castanea mollissima

Class: Amino-acid biosynthesis. Proteins placed by automatic annotation (unreviewed entries).

Sub-pathway: L-glutamate 5-semialdehyde from L-glutamate
Step 2 of 2: glutamate-5-semialdehyde dehydrogenase (EC 1.2.1.41); glutamate 5-kinase (EC 2.7.2.11). Genes: CMV_021411 (A0A8J4QX95), CMV_023290 (A0A8J4VIZ1)
  L-glutamate 5-semialdehyde + phosphate + NADP(+) = L-glutamyl 5-phosphate + NADPH + H(+) [RHEA:19541]
  L-glutamate + ATP = L-glutamyl 5-phosphate + ADP [RHEA:14877]

Sub-pathway: L-glutamate 5-semialdehyde from L-ornithine
Step 1 of 1: ornithine aminotransferase (EC 2.6.1.13). Genes: CMV_013456 (A0A8J4VI82)
  a 2-oxocarboxylate + L-ornithine = L-glutamate 5-semialdehyde + an L-alpha-amino acid [RHEA:13877]

Sub-pathway: L-proline from L-glutamate 5-semialdehyde
Step 1 of 1: pyrroline-5-carboxylate reductase (EC 1.5.1.2). Genes: CMV_001287 (A0A8J4RL39)
  L-proline + NADP(+) = (S)-1-pyrroline-5-carboxylate + NADPH + 2 H(+) [RHEA:14109]
  L-proline + NAD(+) = (S)-1-pyrroline-5-carboxylate + NADH + 2 H(+) [RHEA:14105]
